# Mismatch repair - Acinetobacter bouvetii
KEGG pathway abou03430
Organism: Acinetobacter bouvetii (Prokaryotes > Bacteria > other Gammaproteobacteria > Acinetobacter)
Projected from a reference pathway through KEGG orthologs, so not all of it need apply to this organism.
Class: Genetic Information Processing > Replication and repair

## Genes
* mutS (ACBO_13420): DNA mismatch repair protein MutS [K03555]
* mutL (ACBO_19580): DNA mismatch repair protein MutL [K03572]
* pcrA (ACBO_27120): DNA helicase [K03657; EC 5.6.2.4]
* xseA_2 (ACBO_18340): exodeoxyribonuclease 7 large subunit [K03601; EC 3.1.11.6]
* ACBO_18350: exodeoxyribonuclease VII [K03602; EC 3.1.11.6]
* exoX (ACBO_10430): DNA exonuclease [K10857; EC 3.1.11.-]
* recJ (ACBO_29680): ssDNA exonuclease, 5'--> 3' specific, Mg dependent [K07462; EC 3.1.-.-]
* ACBO_29360: hypothetical protein [K03111]
* dnaE (ACBO_13490): DNA-directed DNA polymerase [K02337; EC 2.7.7.7]
* ACBO_00020: hypothetical protein [K02338; EC 2.7.7.7]
* dnaX (ACBO_18910): DNA polymerase III subunit gamma/tau [K02343; EC 2.7.7.7]
* holA (ACBO_26360): DNA polymerase III subunit delta [K02340; EC 2.7.7.7]
* holB (ACBO_19430): DNA polymerase III subunit delta' [K02341; EC 2.7.7.7]
* dnaQ (ACBO_22210): ribonuclease H [K14159; EC 3.1.26.4, 2.7.7.7]
* holC (ACBO_02060): DNA polymerase III subunit chi [K02339; EC 2.7.7.7]
* ligA_2 (ACBO_06830): DNA ligase [K01972; EC 6.5.1.2]
